Tetrahydrofolate biosynthesis in Mollisia scopiformis

Class: Cofactor biosynthesis. Proteins placed by automatic annotation (unreviewed entries).

Sub-pathway: 4-aminobenzoate from chorismate
Step 1 of 2: aminodeoxychorismate synthase (EC 2.6.1.85). Genes: LY89DRAFT_624960 (A0A194WV88)
  chorismate + L-glutamine = 4-amino-4-deoxychorismate + L-glutamate [RHEA:11672]

Sub-pathway: 7,8-dihydrofolate from 2-amino-4-hydroxy-6-hydroxymethyl-7,8-dihydropteridine diphosphate and 4-aminobenzoate
Step 1 of 2: dihydropteroate synthase (EC 2.5.1.15); 2-amino-4-hydroxy-6-hydroxymethyldihydropteridine diphosphokinase (EC 2.7.6.3); dihydroneopterin aldolase (EC 4.1.2.25). Genes: LY89DRAFT_656218 (A0A132BFF0)
  (7,8-dihydropterin-6-yl)methyl diphosphate + 4-aminobenzoate = 7,8-dihydropteroate + diphosphate [RHEA:19949]
  6-hydroxymethyl-7,8-dihydropterin + ATP = (7,8-dihydropterin-6-yl)methyl diphosphate + AMP + H(+) [RHEA:11412]
  7,8-dihydroneopterin = 6-hydroxymethyl-7,8-dihydropterin + glycolaldehyde [RHEA:10540]

Not placed at a step:
Other members. Genes: LY89DRAFT_581151 (A0A194XG96)
